# autosomal dominant nonsyndromic deafness 20

Organism: Mus musculus
Source: Rat Genome Database disease ontology annotations
Evidence codes: ISO sequence orthology

An autosomal dominant nonsyndromic deafness that is characterized by postlingual onset with high frequency progressive hearing loss and has material basis in mutation in the ACTG1 gene on chromosome 17q25.

Genes annotated directly (1):
- Actg1 (actin, gamma, cytoplasmic 1): ISO from CTD; ISO from OMIM; ISO from ClinVar PMID:11474115

Identifier: DOID:0110550
Synonyms: autosomal dominant deafness 20; AUTOSOMAL DOMINANT NONSYNDROMIC HEARING LOSS 20; Deafness, autosomal dominant 20/26; DFNA20; DFNA26
Parent terms: is a autosomal dominant nonsyndromic deafness
